Pantothenate and CoA biosynthesis - Aerococcus christensenii
KEGG pathway acg00770
Organism: Aerococcus christensenii (Prokaryotes > Bacteria > Bacilli > Aerococcus)
The steps and any description are KEGG's general ones. This genome's genes are matched to them by orthology.
Class: Metabolism > Metabolism of cofactors and vitamins

Coenzyme A biosynthesis, pantothenate => CoA (module M00120, complete in this genome):
1. Pantothenate => D-4'-Phosphopantothenate. ATP + Pantothenate <=> ADP + D-4'-Phosphopantothenate (R03018, EC 2.7.1.33). Catalysed by type I pantothenate kinase: AWM71_06075.
2. D-4'-Phosphopantothenate => (R)-4'-Phosphopantothenoyl-L-cysteine. CTP + D-4'-Phosphopantothenate + L-Cysteine <=> CMP + Diphosphate + (R)-4'-Phosphopantothenoyl-L-cysteine (R04231, EC 6.3.2.5). Catalysed by phosphopantothenoylcysteine decarboxylase / phosphopantothenate---cysteine ligase: AWM71_01780.
3. (R)-4'-Phosphopantothenoyl-L-cysteine => Pantetheine 4'-phosphate. (R)-4'-Phosphopantothenoyl-L-cysteine <=> Pantetheine 4'-phosphate + CO2 (R03269, EC 4.1.1.36). Catalysed by phosphopantothenoylcysteine decarboxylase / phosphopantothenate---cysteine ligase: AWM71_01780.
4. Pantetheine 4'-phosphate <=> Dephospho-CoA. ATP + Pantetheine 4'-phosphate <=> Diphosphate + Dephospho-CoA (R03035, EC 2.7.7.3). Catalysed by pantetheine-phosphate adenylyltransferase: AWM71_01955.
5. Dephospho-CoA => CoA. ATP + Dephospho-CoA <=> ADP + CoA (R00130, EC 2.7.1.24). Catalysed by dephospho-CoA kinase: AWM71_04955.

Further reactions:
2-Dehydropantoate <=> (R)-Pantoate. (R)-Pantoate + NADP+ <=> 2-Dehydropantoate + NADPH + H+ (R02472, EC 1.1.1.169). Catalysed by 2-dehydropantoate 2-reductase: AWM71_00210.
L-Valine <=> 3-Methyl-2-oxobutanoic acid. L-Valine + 2-Oxoglutarate <=> 3-Methyl-2-oxobutanoic acid + L-Glutamate (R01214, EC 2.6.1.42). Catalysed by branched-chain amino acid aminotransferase: AWM71_02415.
CoA + Apo-[acyl-carrier protein] => Acyl-carrier protein + Adenosine 3',5'-bisphosphate. CoA + Apo-[acyl-carrier protein] <=> Adenosine 3',5'-bisphosphate + Acyl-carrier protein (R01625, EC 2.7.8.7). Catalysed by holo-[acyl-carrier protein] synthase: AWM71_04325.
Pantetheine => Pantetheine 4'-phosphate. ATP + Pantetheine <=> ADP + Pantetheine 4'-phosphate (R02971, EC 2.7.1.33). Catalysed by type I pantothenate kinase: AWM71_06075.
N-((R)-Pantothenoyl)-L-cysteine => (R)-4'-Phosphopantothenoyl-L-cysteine. ATP + N-((R)-Pantothenoyl)-L-cysteine <=> ADP + (R)-4'-Phosphopantothenoyl-L-cysteine (R04391, EC 2.7.1.33). Catalysed by type I pantothenate kinase: AWM71_06075.

Modules complete in this genome:
Coenzyme A biosynthesis, pantothenate => CoA (M00120)
